Organism: Roseateles saccharophilus. Proteins placed by automatic annotation (unreviewed entries).

Sub-pathway: (S)-tetrahydrodipicolinate from L-aspartate
Step 1 of 4: aspartate kinase (EC 2.7.2.4). Genes: EV671_1002251 (A0A4R3VJB2)
  L-aspartate + ATP = 4-phospho-L-aspartate + ADP [RHEA:23776]
Step 2 of 4: aspartate-semialdehyde dehydrogenase (EC 1.2.1.11). Genes: asd (EV671_1002188, A0A4R3VEU7)
  L-aspartate 4-semialdehyde + phosphate + NADP(+) = 4-phospho-L-aspartate + NADPH + H(+) [RHEA:24284]
Step 3 of 4: 4-hydroxy-tetrahydrodipicolinate synthase (EC 4.3.3.7). Genes: dapA (EV671_100244, A0A4R3VI42)
  L-aspartate 4-semialdehyde + pyruvate = (2S,4S)-4-hydroxy-2,3,4,5-tetrahydrodipicolinate + H2O + H(+) [RHEA:34171]
Step 4 of 4: 4-hydroxy-tetrahydrodipicolinate reductase (EC 1.17.1.8). Genes: dapB (EV671_1001291, A0A4R3VN23)
  (S)-2,3,4,5-tetrahydrodipicolinate + NAD(+) + H2O = (2S,4S)-4-hydroxy-2,3,4,5-tetrahydrodipicolinate + NADH + H(+) [RHEA:35323]
  (S)-2,3,4,5-tetrahydrodipicolinate + NADP(+) + H2O = (2S,4S)-4-hydroxy-2,3,4,5-tetrahydrodipicolinate + NADPH + H(+) [RHEA:35331]

Sub-pathway: LL-2,6-diaminopimelate from (S)-tetrahydrodipicolinate (succinylase route)
Step 1 of 3: 2,3,4,5-tetrahydropyridine-2,6-dicarboxylate N-succinyltransferase (EC 2.3.1.117). Genes: dapD (EV671_100817, A0A4R3V977)
  (S)-2,3,4,5-tetrahydrodipicolinate + succinyl-CoA + H2O = (S)-2-succinylamino-6-oxoheptanedioate + CoA [RHEA:17325]

Sub-pathway: DL-2,6-diaminopimelate from LL-2,6-diaminopimelate
Step 1 of 1: diaminopimelate epimerase (EC 5.1.1.7). Genes: dapF (EV671_10506, A0A4R3UDG6)
  (2S,6S)-2,6-diaminopimelate = meso-2,6-diaminopimelate [RHEA:15393]

Sub-pathway: L-lysine from DL-2,6-diaminopimelate
Step 1 of 1: diaminopimelate decarboxylase (EC 4.1.1.20). Genes: lysA (EV671_1010127, A0A4R3V5R7)
  meso-2,6-diaminopimelate + H(+) = L-lysine + CO2 [RHEA:15101]

Pathway: L-lysine biosynthesis via DAP pathway (amino-acid biosynthesis) in Roseateles saccharophilus.
